Organism: Momordica charantia. Proteins placed by automatic annotation (unreviewed entries).

Other members. Genes: LOC111009609 (A0A6J1C9F9), LOC111009779 (A0A6J1CA40)

Pathway: chlorophyll degradation (porphyrin-containing compound metabolism) in Momordica charantia.
